One subsystem of EMBL GEMs Segniliparus rugosus ATCC BAA 974, a genome-scale metabolic model of Segniliparus rugosus ATCC BAA 974: 15 reactions and 8 genes.
The model file names no subsystems; reactions are grouped by the subsystem or pathway that their identifiers have in BiGG, VMH, KEGG or MetaCyc, so a group may be only a fragment of its pathway.

1. Glycolaldehyde dehydrogenase, EC 1.2.1.21
   Glycolaldehyde + H2O + NAD+ => Glycolate + 2 H+ + NADH  (cytosol)

2. Glycine Cleavage System, EC 2.1.2.10
   Glycine + NAD+ + 5,6,7,8-Tetrahydrofolate => CO2 + 5,10-Methylenetetrahydrofolate + NADH + Ammonium  (cytosol)
   Genes: WP_007467018.1

3. Methylenetetrahydrofolate dehydrogenase (NADP), EC 1.5.1.5
   5,10-Methylenetetrahydrofolate + NADP+ <=> 5,10-Methenyltetrahydrofolate + NADPH  (cytosol)
   Genes: WP_007470906.1

4. Methenyltetrahydrofolate cyclohydrolase, EC 3.5.4.9
   H2O + 5,10-Methenyltetrahydrofolate <=> 10-Formyltetrahydrofolate + H+  (cytosol)
   Genes: WP_007470906.1

5. Tetrahydrofolate aminomethyltransferase, EC 2.1.2.10
   H2O + 5,10-Methenyltetrahydrofolate => 5-Formyltetrahydrofolate + H+  (cytosol)

6. Aminomethyltransferase, EC 2.1.2.10
   5-Formyltetrahydrofolate + H+ => H2O + 5,10-Methenyltetrahydrofolate  (cytosol)
   Genes: WP_007470465.1

7. 5 formethyltetrahydrofolate cyclo ligase, EC 6.3.3.2
   5-Formyltetrahydrofolate + ATP => ADP + 5,10-Methenyltetrahydrofolate + Phosphate  (cytosol)
   Genes: WP_021030168.1

8. Methylenetetrahydrofolate dehydrogenase  NAD, EC 1.5.1.15
   5,10-Methylenetetrahydrofolate + NAD+ => 5,10-Methenyltetrahydrofolate + NADH  (cytosol)
   Genes: WP_007470906.1

9. 5,10-methylenetetrahydrofolate reductase (NADH), EC 1.5.1.20
   2 H+ + 5,10-Methylenetetrahydrofolate + NADH => 5-Methyltetrahydrofolate + NAD+  (cytosol)
   Genes: WP_084206690.1

10. 5,10-methylenetetrahydrofolate reductase (NADH), EC 1.5.1.20
   H+ + 5,10-Methylenetetrahydrofolate + NADH => 5-Methyltetrahydrofolate + NAD+  (cytosol)
   Genes: WP_084206690.1

11. 5 10 methylenetetrahydrofolatereductase  NADPH, EC 1.5.1.20
   2 H+ + 5,10-Methylenetetrahydrofolate + NADPH => 5-Methyltetrahydrofolate + NADP+  (cytosol)
   Genes: WP_084206690.1

12. 2-amino-4-hydroxy-6-hydroxymethyldihydropteridine diphosphokinase
   ATP + 2 Amino 4 hydroxy 6 hydroxymethyl 7 8 dihydropteridine => AMP + H+ + 2 Amino 4 hydroxy 6 hydroxymethyl 7 8 dihydropteridine diphosphate  (cytosol)
   Genes: WP_007469743.1

13. Dihydropteroate synthase, EC 2.5.1.15
   4-Aminobenzoate + 2 Amino 4 hydroxy 6 hydroxymethyl 7 8 dihydropteridine diphosphate => Dihydropteroate + Diphosphate  (cytosol)
   Genes: WP_051357272.1

14. Dihydrofolate reductase
   7,8-Dihydrofolate + NADP+ <=> NADPH + Folate  (cytosol)

15. Folate reductase, EC 1.5.1.3
   NADPH + Folate => 7,8-Dihydrofolate + NADP+  (cytosol)
   Genes: WP_007470712.1

Genes: WP_051357272.1, WP_007470712.1, WP_007470465.1, WP_021030168.1, WP_007467018.1, WP_007469743.1, WP_007470906.1, WP_084206690.1

Subsystem: Folate Metabolism